AMP biosynthesis via salvage pathway in Pantoea conspicua

Class: Purine metabolism. Proteins placed by automatic annotation (unreviewed entries).

Sub-pathway: AMP from ADP
Step 1 of 1: adenylate kinase (EC 2.7.4.3). Genes: adk (HA41_14320, A0A1X1BTR1)
  AMP + ATP = 2 ADP [RHEA:12973]

Sub-pathway: AMP from adenine
Step 1 of 1: adenine phosphoribosyltransferase (EC 2.4.2.7). Genes: apt (HA41_18405, A0A1X1BRG3)
  AMP + diphosphate = 5-phospho-alpha-D-ribose 1-diphosphate + adenine [RHEA:16609]
